A KEGG organism pathway
Organism: Borrelia coriaceae (Prokaryotes > Bacteria > Spirochaetota > Borrelia)
Genes are placed on KEGG's reference pathway by orthology. The organism may not use every step.
Only part of this genome's gene assignments is listed here.

## Reactions
- 1-Acyl-sn-glycerol 3-phosphate => Phosphatidate. Phosphatidate + CoA <=> 1-Acyl-sn-glycerol 3-phosphate + Acyl-CoA (R02241, EC 2.3.1.51). Catalysed by 1-acyl-sn-glycerol-3-phosphate acyltransferase: bcCo53_000037.
- Glycerol => sn-Glycerol 3-phosphate. ATP + Glycerol <=> ADP + sn-Glycerol 3-phosphate (R00847, EC 2.7.1.30). Catalysed by glycerol kinase: glpK (bcCo53_000237).

This pathway is Glycerolipid metabolism - Borrelia coriaceae.
KEGG pathway bcoi00561
Class: Metabolism > Lipid metabolism
